MapMan bin: Coenzyme metabolism > tetrahydrofolate metabolism > tetrahydrofolate (THF) interconversions > 5,10-methenyl-THF synthetase
Species: Dioscorea dumetorum
Database: MapMan bin assignment (PLAZA 5.0)
Identifier: 7.5.7.3
Parent bin: Coenzyme metabolism > tetrahydrofolate metabolism > tetrahydrofolate (THF) interconversions

Genes assigned to this bin (2):
- DDU556G0326
- DDU494G0006
